Selenocysteinyl-tRNA(Sec) biosynthesis in Paramicrosporidium saccamoebae

Class: Aminoacyl-tRNA biosynthesis. Proteins placed by automatic annotation (unreviewed entries).

Sub-pathway: selenocysteinyl-tRNA(Sec) from L-seryl-tRNA(Sec) (archaeal/eukaryal route)
Step 2 of 2: O-phospho-L-seryl-tRNA(Sec):L-selenocysteinyl-tRNA synthase (EC 2.9.1.2). Genes: PSACC_02872 (A0A2H9THX9)
  O-phospho-L-seryl-tRNA(Sec) + selenophosphate + H2O = L-selenocysteinyl-tRNA(Sec) + 2 phosphate [RHEA:25041]

Not placed at a step:
Other members. Genes: PSACC_02782 (A0A2H9TI28), PSACC_01606 (A0A2H9TLE2)
